N-acetylneuraminate metabolism in Orlajensenia leifsoniae

Class: Amino-sugar metabolism. Proteins placed by automatic annotation (unreviewed entries).

Member: N-acylneuraminate cytidylyltransferase (EC 2.7.7.43). Genes: E4M00_02060 (A0A4Y9R7Z3)
  an N-acylneuraminate + CTP = a CMP-N-acyl-beta-neuraminate + diphosphate [RHEA:11344]
